Pathway: Phosphotransferase system (PTS) - Streptantibioticus cattleyicolor NRRL 8057 = DSM 46488
KEGG pathway scy02060
Organism: Streptantibioticus cattleyicolor NRRL 8057 = DSM 46488 (Prokaryotes > Bacteria > Actinomycetota > Streptantibioticus)
Genes are placed on KEGG's reference pathway by orthology. The organism may not use every step.
Class: Environmental Information Processing > Membrane transport

The phosphoenolpyruvate (PEP)-dependent phosphotransferase system (PTS) is a major mechanism used by bacteria for uptake of carbohydrates, particularly hexoses, hexitols, and disaccharides, where the source of energy is from PEP. The PTS consists of two general components, enzyme I (EI) and histidine phosphocarrier protein (HPr), and of membrane-bound sugar specific permeases (enzymes II). Each enzyme II (EII) complex consists of one or two hydrophobic integral membrane domains (domains C and D) and two hydrophilic domains (domains A and B). EII complexes may exist as distinct proteins or as a single multidomain protein. The PTS catalyzes the uptake of carbohydrates and their conversion into their respective phosphoesters during transport. There are four successive phosphoryl transfers in the PTS. Initial autophosphorylation of EI, using PEP as a substrate, is followed by transfer of the phosphoryl group from EI to HPr. EIIA catalyzes the self-phosphoryl transfer from HPr after which the phosphoryl group is transferred to histidine or cysteine residues of EIIB. The sugar is transported through the membrane-bound EIIC and is phosphorylated by the appropriate sugar-specific EIIB.

Interactions and regulation (reference wiring, genes placed by orthology)
- SCATT_07270 [ptsI] activates SCATT_46080 [ptsH] by phosphorylation.
- SCATT_46080 [ptsH] activates SCATT_07260 [crr], SCATT_19300 [nagE] and SCATT_20120 [manP] by phosphorylation.
- SCATT_07260 [crr] is linked to D-Glucose 6-phosphate (relation type not given).
- SCATT_19300 [nagE] is linked to N-Acetyl-D-glucosamine 6-phosphate (relation type not given).
- SCATT_07260 [crr] is linked to Maltose 6'-phosphate/D-Glucose 6-phosphate (relation type not given).
- SCATT_07260 [crr] is linked to Arbutin 6-phosphate/Salicin 6-phosphate/6-Phospho-beta-D-glucosyl-(1,4)-D-glucose (relation type not given).
- SCATT_07260 [crr] is linked to N-Acetylmuramic acid 6-phosphate (relation type not given).
- SCATT_07260 [crr] is linked to alpha,alpha'-Trehalose 6-phosphate (relation type not given).
- SCATT_20120 [manP] activates D-Mannose 6-phosphate by phosphorylation.
- D-Glucose is linked to SCATT_07260 [crr] (relation type not given).
- N-Acetyl-D-glucosamine is linked to SCATT_19300 [nagE] (relation type not given).
- Maltose/D-Glucose is linked to SCATT_07260 [crr] (relation type not given).
- Arbutin/Salicin/Cellobiose is linked to SCATT_07260 [crr] (relation type not given).
- alpha,alpha-Trehalose is linked to SCATT_07260 [crr] (relation type not given).
- N-Acetylmuramate is linked to SCATT_07260 [crr] (relation type not given).
- D-Mannose activates SCATT_20120 [manP] by phosphorylation.

Genes
- SCATT_07270: putative phosphoenolpyruvate-protein phosphotransferase [K08483; EC 2.7.3.9]
- SCATT_46080: phosphocarrier protein HPr [K02784]
- SCATT_07260: carbohydrate phosphotransferase system family protein [K02777; EC 2.7.1.-]
- SCATT_19300: phosphotransferase system EIIC [K02804; EC 2.7.1.193]
- SCATT_20120: PTS system, fructose-specific IIABC components [K25814; EC 2.7.1.191]

Compounds on the reference map, across all species
Pyruvate; D-Glucose; Ascorbate; Phosphoenolpyruvate; Sucrose; D-Glucose 6-phosphate; D-Fructose; D-Galactose; N-Acetyl-D-glucosamine; D-Mannose; Cellobiose; Maltose; Lactose; D-Mannose 6-phosphate; D-Glucosamine; D-Glucosamine 6-phosphate; D-Fructose 1,6-bisphosphate; N-Acetyl-D-glucosamine 6-phosphate; Mannitol; D-Mannitol 1-phosphate; alpha,alpha'-Trehalose 6-phosphate; Nitrogen; D-Sorbitol; alpha,alpha-Trehalose; D-Fructose 1-phosphate; Sorbitol 6-phosphate; D-Galactose 6-phosphate; N-Acetyl-D-galactosamine; Salicin; Sorbose; Chitobiose; Galactitol; D-Glucoside; D-Galactosamine; N-Acetylmuramate; Sorbose 1-phosphate; Maltose 6'-phosphate; 2-Amino-2-deoxy-D-gluconate; 6-Phospho-beta-D-glucosyl-(1,4)-D-glucose; Lactose 6'-phosphate; Arbutin; Arbutin 6-phosphate; Salicin 6-phosphate; Galactitol 1-phosphate; N-Acetyl-D-galactosamine 6-phosphate; D-Galactosamine 6-phosphate; 2-O-(alpha-D-Mannosyl)-D-glycerate; L-Ascorbate 6-phosphate; Fructoselysine; Fructoselysine 6-phosphate; Sucrose 6-phosphate; N-Acetylmuramic acid 6-phosphate; 2-O-(6-Phospho-alpha-mannosyl)-D-glycerate; D-Glucosaminate-6-phosphate; Glucoselysine; Glucoselysine-6-phosphate; N,N'-Diacetylchitobiose 6'-phosphate

Related pathways
- Fructose and mannose metabolism
